Carnitine biosynthesis in Wallemia ichthyophaga EXF-994

Class: Amine and polyamine biosynthesis. Proteins placed by automatic annotation (unreviewed entries).

Member: trimethyllysine dioxygenase (EC 1.14.11.8). Genes: J056_004465 (R9AG01)
  N(6),N(6),N(6)-trimethyl-L-lysine + 2-oxoglutarate + O2 = (3S)-3-hydroxy-N(6),N(6),N(6)-trimethyl-L-lysine + succinate + CO2 [RHEA:14181]
